Organism: Homo sapiens
Evidence: text mining, prediction, high-throughput screens or automatic expansion of pathway diagrams; not curated as such by hand

Text-mined or predicted regulation:
Transcription factors without a cited paper, each regulates transcription of [this gene product]: MITF [PAZAR, DoRothEA confidence D]

Target: SPATA8
Identifier: Q6RVD6
Protein name: Spermatogenesis-associated protein 8